Organism: Hathewaya histolytica NCTC503, genome GCF_901482605.1 (Clostridia); 3 of 12 orthologous groups of one pathway present.

- ArgA, N-acetylglutamate synthase (COG1246; EC 2.3.1.1): FGL08_RS01720 (WP_243117923.1, 169 aa), FGL08_RS08745 (WP_138210423.1, 133 aa), FGL08_RS08890 (WP_171012029.1, 145 aa)
  L-glutamate + acetyl-CoA = N-acetyl-L-glutamate + CoA + H(+)
- ArgE, Acetylornithine deacetylase (COG0624; EC 3.5.1.16): FGL08_RS00575 (WP_138208963.1, 135 aa), FGL08_RS02985 (WP_138211251.1, 463 aa)
  N(2)-acetyl-L-ornithine + H2O = L-ornithine + acetate
- ArgF, Ornithine carbamoyltransferase (COG0078; EC 2.1.3.3): FGL08_RS01100 (WP_207670277.1, 333 aa)
  carbamoyl phosphate + L-ornithine = L-citrulline + phosphate + H(+)
Not found in this genome: ArgJ (COG1364), ArgB (COG0548), ArgC (COG0002), ArgD (COG0160), ArgD (COG4992), CarA (COG0505), CarB (COG0458), ArgG (COG0137), ArgH (COG0165)

Pathway or system: Arginine biosynthesis.
